Organism: Larkinella punicea. Proteins placed by automatic annotation (unreviewed entries).

Sub-pathway: ADP-L-glycero-beta-D-manno-heptose from D-glycero-beta-D-manno-heptose 7-phosphate
Step 4 of 4: ADP-glyceromanno-heptose 6-epimerase (EC 5.1.3.20). Genes: rfaD (DUE52_04045, A0A368JTW2)
  ADP-D-glycero-beta-D-manno-heptose = ADP-L-glycero-beta-D-manno-heptose [RHEA:17577]

Pathway: ADP-L-glycero-beta-D-manno-heptose biosynthesis (nucleotide-sugar biosynthesis) in Larkinella punicea.
